Pentose phosphate pathway in Candidatus Arsenophonus lipoptenae

Class: Carbohydrate degradation. Proteins placed by automatic annotation (unreviewed entries).

Sub-pathway: D-ribose 5-phosphate from D-ribulose 5-phosphate (non-oxidative stage)
Step 1 of 1: ribose-5-phosphate isomerase (EC 5.3.1.6). Genes: rpiA (AUT07_00100, A0A0X9VIB4)
  aldehydo-D-ribose 5-phosphate = D-ribulose 5-phosphate [RHEA:14657]

Sub-pathway: D-ribulose 5-phosphate from D-glucose 6-phosphate (oxidative stage)
Step 1 of 3: glucose-6-phosphate dehydrogenase (NADP(+)) (EC 1.1.1.49); glucose-6-phosphate dehydrogenase [NAD(P)(+)] (EC 1.1.1.363). Genes: zwf (AUT07_00669, A0A109QEQ2)
  D-glucose 6-phosphate + NADP(+) = 6-phospho-D-glucono-1,5-lactone + NADPH + H(+) [RHEA:15841]
Step 3 of 3: phosphogluconate dehydrogenase (NADP(+)-dependent, decarboxylating) (EC 1.1.1.44). Genes: gnd (AUT07_00301, A0A0X9WAH4)
  6-phospho-D-gluconate + NADP(+) = D-ribulose 5-phosphate + CO2 + NADPH [RHEA:10116]
